Cell wall organisation > cellulose > cellulose synthase complex (CSC) > CSC components > cellulose synthase (CesA)
Zoysia japonica ssp. nagirizaki, MapMan bin assignment (PLAZA 5.0)

Identifier: 21.1.1.1.1
Parent bin: Cell wall organisation > cellulose > cellulose synthase complex (CSC) > CSC components

Genes assigned to this bin (14):
- Zjn_sc00001.1.g12030.1.sm.mkhc
- Zjn_sc00013.1.g07850.1.sm.mkhc
- Zjn_sc00013.1.g09580.1.sm.mkhc
- Zjn_sc00014.1.g09530.1.sm.mkhc
- Zjn_sc00016.1.g03420.1.sm.mkhc
- Zjn_sc00018.1.g07490.1.sm.mk
- Zjn_sc00020.1.g05580.1.sm.mkhc
- Zjn_sc00029.1.g06070.1.sm.mkhc
- Zjn_sc00030.1.g00120.1.sm.mkhc
- Zjn_sc00030.1.g01280.1.sm.mkhc
- Zjn_sc00039.1.g02850.1.am.mk
- Zjn_sc00069.1.g02210.1.am.mk
- Zjn_sc00120.1.g00070.1.am.mkhc
- Zjn_sc00149.1.g00030.1.sm.mkhc
